L-methionine biosynthesis via salvage pathway in Tatumella morbirosei

Class: Amino-acid biosynthesis. Proteins placed by automatic annotation (unreviewed entries).

Sub-pathway: S-methyl-5-thio-alpha-D-ribose 1-phosphate from S-methyl-5'-thioadenosine (hydrolase route)
Step 1 of 2: adenosylhomocysteine nucleosidase (EC 3.2.2.9); methylthioadenosine nucleosidase (EC 3.2.2.16). Genes: mtnN (HA49_18860, A0A095T0P2)
  S-methyl-5'-thioadenosine + H2O = 5-(methylsulfanyl)-D-ribose + adenine [RHEA:13617]
  5'-deoxyadenosine + H2O = 5-deoxy-D-ribose + adenine [RHEA:29859]
  S-adenosyl-L-homocysteine + H2O = S-(5-deoxy-D-ribos-5-yl)-L-homocysteine + adenine [RHEA:17805]
Step 2 of 2: S-methyl-5-thioribose kinase (EC 2.7.1.100). Genes: mtnK (HA49_18480, A0A095T2D4)
  5-(methylsulfanyl)-D-ribose + ATP = 5-(methylsulfanyl)-alpha-D-ribose 1-phosphate + ADP + H(+) [RHEA:22312]

Sub-pathway: L-methionine from S-methyl-5-thio-alpha-D-ribose 1-phosphate
Step 1 of 6: S-methyl-5-thioribose-1-phosphate isomerase (EC 5.3.1.23). Genes: mtnA (HA49_18485, A0A095U8P6)
  5-(methylsulfanyl)-alpha-D-ribose 1-phosphate = 5-(methylsulfanyl)-D-ribulose 1-phosphate [RHEA:19989]
  5-deoxy-alpha-D-ribose 1-phosphate = 5-deoxy-D-ribulose 1-phosphate [RHEA:61296]
Step 2 of 6: methylthioribulose 1-phosphate dehydratase (EC 4.2.1.109). Genes: mtnB (HA49_00715, A0A095TTV6)
  5-(methylsulfanyl)-D-ribulose 1-phosphate = 5-methylsulfanyl-2,3-dioxopentyl phosphate + H2O [RHEA:15549]
Step 3 of 6: acireductone synthase (EC 3.1.3.77). Genes: mtnC (HA49_18495, A0A095V7V9)
  5-methylsulfanyl-2,3-dioxopentyl phosphate + H2O = 1,2-dihydroxy-5-(methylsulfanyl)pent-1-en-3-one + phosphate [RHEA:21700]
Step 5 of 6: acireductone dioxygenase (Ni(2+)-requiring) (EC 1.13.11.53); acireductone dioxygenase (Fe(2+)-requiring) (EC 1.13.11.54). Genes: mtnD (HA49_18490, A0A095T2R2)
  1,2-dihydroxy-5-(methylsulfanyl)pent-1-en-3-one + O2 = 3-(methylsulfanyl)propanoate + CO + formate + 2 H(+) [RHEA:14161]
  1,2-dihydroxy-5-(methylsulfanyl)pent-1-en-3-one + O2 = 4-methylsulfanyl-2-oxobutanoate + formate + 2 H(+) [RHEA:24504]
